CTP biosynthesis via salvage pathway in Trichophyton soudanense CBS 452.61

Class: Pyrimidine metabolism. Proteins placed by automatic annotation (unreviewed entries).

Sub-pathway: CTP from cytidine
Step 1 of 3: uridine/cytidine kinase (EC 2.7.1.48). Genes: H105_03689 (A0A022XWH4)
  uridine + ATP = UMP + ADP + H(+) [RHEA:16825]
  cytidine + ATP = CMP + ADP + H(+) [RHEA:24674]
